Organism: Sequoiadendron giganteum
Source: MapMan bin assignment (PLAZA 5.0)

Genes assigned to this bin (2):
- SEGI_11456
- SEGI_20632

MapMan bin: Cellular respiration > oxidative phosphorylation > NADH dehydrogenase complex > non-core modules > alpha subcomplex > component NDUFA9
Identifier: 2.4.1.4.1.8
Parent bin: Cellular respiration > oxidative phosphorylation > NADH dehydrogenase complex > non-core modules > alpha subcomplex
